DUMP biosynthesis in Rhizoctonia solani

Class: Pyrimidine metabolism. Proteins placed by automatic annotation (unreviewed entries).

Sub-pathway: dUMP from dCTP (dUTP route)
Step 2 of 2: dUTP diphosphatase (EC 3.6.1.23). Genes: RSOLAG22IIIB_06255 (A0A0K6GD26)
  dUTP + H2O = dUMP + diphosphate + H(+) [RHEA:10248]
